A KEGG organism pathway
Organism: Flavobacterium plurextorum (Prokaryotes > Bacteria > Bacteroidota > Flavobacterium)
Projected from a reference pathway through KEGG orthologs, so not all of it need apply to this organism.

## Reactions
* Phenylacetic acid => Phenylacetyl-CoA. ATP + Phenylacetic acid + CoA <=> AMP + Diphosphate + Phenylacetyl-CoA (R02539, EC 6.2.1.30). Catalysed by phenylacetate-CoA ligase: NLG42_04980.
* Phenylacetyl-CoA => 2-(1,2-Epoxy-1,2-dihydrophenyl)acetyl-CoA. Phenylacetyl-CoA + Oxygen + NADPH + H+ <=> 2-(1,2-Epoxy-1,2-dihydrophenyl)acetyl-CoA + H2O + NADP+ (R09838, EC 1.14.13.149). Catalysed by ring-1,2-phenylacetyl-CoA epoxidase subunit PaaE: NLG42_04850.
* (3S)-3-Hydroxyadipyl-CoA => 3-Oxoadipyl-CoA. (3S)-3-Hydroxyadipyl-CoA + NAD+ <=> 3-Oxoadipyl-CoA + NADH + H+ (R06941, EC 1.1.1.157). Catalysed by 3-hydroxybutyryl-CoA dehydrogenase: NLG42_17345.
* Phenylpyruvate <=> L-Phenylalanine. L-Phenylalanine + 2-Oxoglutarate <=> Phenylpyruvate + L-Glutamate (R00694, EC 2.6.1.1, 2.6.1.9). Catalysed by aspartate aminotransferase: NLG42_08480, NLG42_11835; histidinol-phosphate aminotransferase: NLG42_01025, hisC (NLG42_15700).
* D-Phenylalanine => Phenylpyruvate. D-Phenylalanine + H2O + Quinone <=> Phenylpyruvate + Ammonia + Hydroquinone (R01374, EC 1.4.5.1). Catalysed by D-amino-acid dehydrogenase: NLG42_09105.
* Phenylpyruvate => 2-Hydroxyphenylacetate. Phenylpyruvate + Oxygen <=> 2-Hydroxyphenylacetate + CO2 (R01372, EC 1.13.11.27). Catalysed by 4-hydroxyphenylpyruvate dioxygenase: hppD (NLG42_03610).
* 2-Phenylacetamide => Phenylacetic acid. 2-Phenylacetamide + H2O <=> Phenylacetic acid + Ammonia (R02540, EC 3.5.1.4). Catalysed by amidase: NLG42_09670.
* L-Phenylalanine => L-Tyrosine. Tetrahydrobiopterin + L-Phenylalanine + Oxygen <=> Dihydrobiopterin + L-Tyrosine + H2O (R01795, EC 1.14.16.1). Catalysed by phenylalanine-4-hydroxylase: NLG42_09830.

This pathway is Phenylalanine metabolism - Flavobacterium plurextorum.
KEGG pathway fplu00360
Class: Metabolism > Amino acid metabolism
